L-histidine biosynthesis in Proteus vulgaris

Class: Amino-acid biosynthesis. Proteins placed by automatic annotation (unreviewed entries).

Sub-pathway: L-histidine from 5-phospho-alpha-D-ribose 1-diphosphate
Step 1 of 9: ATP phosphoribosyltransferase (EC 2.4.2.17). Genes: hisG (GTH24_05890, A0A6G6SI82)
  1-(5-phospho-beta-D-ribosyl)-ATP + diphosphate = 5-phospho-alpha-D-ribose 1-diphosphate + ATP [RHEA:18473]
Step 3 of 9: phosphoribosyl-AMP cyclohydrolase (EC 3.5.4.19); phosphoribosyl-ATP diphosphatase (EC 3.6.1.31). Genes: hisI (GTH24_05855, A0A6G6SNH6)
  1-(5-phospho-beta-D-ribosyl)-5'-AMP + H2O = 1-(5-phospho-beta-D-ribosyl)-5-[(5-phospho-beta-D-ribosylamino)methylideneamino]imidazole-4-carboxamide [RHEA:20049]
  1-(5-phospho-beta-D-ribosyl)-ATP + H2O = 1-(5-phospho-beta-D-ribosyl)-5'-AMP + diphosphate + H(+) [RHEA:22828]
Step 4 of 9: 1-(5-phosphoribosyl)-5-[(5-phosphoribosylamino)methylideneamino]imidazole-4-carboxamide isomerase (EC 5.3.1.16). Genes: hisA (GTH24_05865, A0A6G6SHY6)
  1-(5-phospho-beta-D-ribosyl)-5-[(5-phospho-beta-D-ribosylamino)methylideneamino]imidazole-4-carboxamide = 5-[(5-phospho-1-deoxy-D-ribulos-1-ylimino)methylamino]-1-(5-phospho-beta-D-ribosyl)imidazole-4-carboxamide [RHEA:15469]
Step 5 of 9: imidazole glycerol-phosphate synthase (EC 4.3.2.10). Genes: hisF (GTH24_05860, A0A6G6SIE1)
  5-[(5-phospho-1-deoxy-D-ribulos-1-ylimino)methylamino]-1-(5-phospho-beta-D-ribosyl)imidazole-4-carboxamide + L-glutamine = D-erythro-1-(imidazol-4-yl)glycerol 3-phosphate + 5-amino-1-(5-phospho-beta-D-ribosyl)imidazole-4-carboxamide + L-glutamate + H(+) [RHEA:24793]
Step 5 of 9: imidazole glycerol-phosphate synthase (EC 4.3.2.10); glutaminase (EC 3.5.1.2). Genes: hisH (GTH24_05870, A0A6G6SFX0)
  5-[(5-phospho-1-deoxy-D-ribulos-1-ylimino)methylamino]-1-(5-phospho-beta-D-ribosyl)imidazole-4-carboxamide + L-glutamine = D-erythro-1-(imidazol-4-yl)glycerol 3-phosphate + 5-amino-1-(5-phospho-beta-D-ribosyl)imidazole-4-carboxamide + L-glutamate + H(+) [RHEA:24793]
  L-glutamine + H2O = L-glutamate + NH4(+) [RHEA:15889]
Step 6 of 9: imidazoleglycerol-phosphate dehydratase (EC 4.2.1.19); histidinol-phosphatase (EC 3.1.3.15). Genes: hisB (GTH24_05875, A0A6G6SFZ5)
  D-erythro-1-(imidazol-4-yl)glycerol 3-phosphate = 3-(imidazol-4-yl)-2-oxopropyl phosphate + H2O [RHEA:11040]
  L-histidinol phosphate + H2O = L-histidinol + phosphate [RHEA:14465]
Step 7 of 9: histidinol-phosphate transaminase (EC 2.6.1.9). Genes: hisC (GTH24_05880, A0A6G6SFF6)
  L-histidinol phosphate + 2-oxoglutarate = 3-(imidazol-4-yl)-2-oxopropyl phosphate + L-glutamate [RHEA:23744]
Step 9 of 9: histidinol dehydrogenase (EC 1.1.1.23). Genes: hisD (GTH24_05885, A0A6G6SFZ8)
  L-histidinol + 2 NAD(+) + H2O = L-histidine + 2 NADH + 3 H(+) [RHEA:20641]
